L-homocysteine biosynthesis in Haloarcula japonica DSM 6131

Class: Amino-acid biosynthesis. Proteins placed by automatic annotation (unreviewed entries).

Sub-pathway: L-homocysteine from S-adenosyl-L-homocysteine
Step 1 of 1: adenosylhomocysteinase (EC 3.13.2.1). Genes: ahcY (C444_00607, M0LRY0)
  S-adenosyl-L-homocysteine + H2O = L-homocysteine + adenosine [RHEA:21708]
